# Levilactobacillus zymae LZ395

Carbohydrate-active enzymes of this genome, by CAZy family (locus or protein name [GenBank protein]).
Taxonomy ID: 267363
Lineage: cellular organisms; Bacteria; Bacillati; Bacillota; Bacilli; Lactobacillales; Lactobacillaceae; Levilactobacillus
Glycoside Hydrolases (GH) in 30 proteins; GlycosylTransferases (GT) in 28 proteins; Carbohydrate Esterases (CE) in 3 proteins; Carbohydrate-Binding Modules (CBM) in 9 proteins

GH2 (2): LZ395_07170 (UidA) [QFR61310.1]; LZ395_09330 [QFR61711.1]
GH3 (1): LZ395_12770 [QFR62363.1]
GH8 (2): LZ395_12730 [QFR62356.1]; LZ395_08005 [QFR61461.1]
GH13 (1): LZ395_08805 [QFR61612.1]
GH20 (1): LZ395_09575 [QFR61758.1]
GH25 (5): LZ395_08855 [QFR61621.1]; LZ395_05355 [QFR60992.1]; LZ395_12735 [QFR62357.1]; LZ395_08845 [QFR61620.1]; LZ395_06085 [QFR61107.1]
GH28 (2): LZ395_11900 (fragment) [QFR62195.1]; LZ395_11300 [QFR62080.1]
GH30 (1): LZ395_08765 [QFR61605.1]
GH31 (3): LZ395_00865 [QFR60179.1]; LZ395_11320 [QFR62084.1]; LZ395_08690 [QFR61590.1]
GH36 (1): LZ395_08165 [QFR61493.1]
GH43+CBM91 (2): LZ395_11255 [QFR62071.1]; LZ395_11910 [QFR62197.1]
GH46 (1): LZ395_11410 [QFR62101.1]
GH65 (3): LZ395_10390 [QFR61911.1]; LZ395_05340 [QFR60989.1]; LZ395_08535 [QFR61560.1]
GH73 (2): LZ395_06655 [QFR61215.1]; LZ395_00645 [QFR60136.1]
GH120 (1): LZ395_11935 [QFR62202.1]
GH126 (1): LZ395_07145 [QFR62464.1]
GT2 (10): LZ395_11105 [QFR62042.1]; LZ395_11110 [QFR62043.1]; LZ395_12510 [QFR62313.1]; LZ395_08215 [QFR61500.1]; LZ395_08860 [QFR61622.1]; LZ395_07125 [QFR61303.1]; LZ395_08010 [QFR61462.1]; LZ395_02190 [QFR60399.1]; LZ395_06010 [QFR61093.1]; LZ395_06360 [QFR61161.1]
GT4 (7): LZ395_05110 [QFR60948.1]; LZ395_06370 [QFR61162.1]; LZ395_05105 [QFR60947.1]; LZ395_11140 [QFR62049.1]; LZ395_05885 [QFR61070.1]; LZ395_06375 [QFR61163.1]; LZ395_05890 [QFR61071.1]
GT8 (2): LZ395_11125 [QFR62046.1]; LZ395_06560 [QFR61196.1]
GT26 (1): LZ395_07465 [QFR61364.1]
GT28 (1): LZ395_04995 (MurG) [QFR60925.1]
GT51 (2): LZ395_03210 [QFR60592.1]; LZ395_05220 [QFR60968.1]
GT113 (2): LZ395_11170 [QFR62055.1]; LZ395_09010 [QFR61652.1]
GT119 (2): LZ395_04760 [QFR60880.1]; LZ395_01575 [QFR60307.1]
GT127 (1): LZ395_06345 [QFR61158.1]
CE4 (2): LZ395_08225 [QFR61502.1]; LZ395_10785 [QFR61987.1]
CE9 (1): LZ395_07475 (NagA) [QFR61366.1]
CBM50 (5): LZ395_11230 [QFR62066.1]; LZ395_11220 [QFR62064.1]; LZ395_05420 [QFR61004.1]; LZ395_06565 [QFR61197.1]; LZ395_04020 [QFR60744.1]
CBM50+CBM50 (1): LZ395_04835 [QFR60894.1]
CBM50+GHnc (1): LZ395_12555 [QFR62322.1]